# Phenazine biosynthesis - Ktedonosporobacter rubrisoli
KEGG pathway kbs00405
Organism: Ktedonosporobacter rubrisoli (Prokaryotes > Bacteria > Chloroflexota > Ktedonosporobacter)
The steps and any description are KEGG's general ones. This genome's genes are matched to them by orthology.
Class: Metabolism > Biosynthesis of other secondary metabolites

Reactions:
* (5S,6S)-6-Amino-5-hydroxycyclohexa-1,3-diene-1-carboxylate <=> (1R,6S)-6-Amino-5-oxocyclohex-2-ene-1-carboxylate (R09707, EC 5.3.3.17). Catalysed by trans-2,3-dihydro-3-hydroxyanthranilate isomerase: EPA93_00210, EPA93_09165, EPA93_02205.
* Chorismate => Anthranilate. Chorismate + L-Glutamine <=> Anthranilate + Pyruvate + L-Glutamate (R00986, EC 4.1.3.27). Catalysed by anthranilate synthase component I: trpE (EPA93_18025); anthranilate synthase component II: EPA93_18030.
